Organism: Cyanidioschyzon merolae
Source: MapMan bin assignment (Mercator4 X4, Ensembl Plants 39)

Genes assigned to this bin (1):
- CYME_CMS352C (diaminohydroxyphosphoribosylaminopyrimidine deaminase / 5-amino-6-(5-phosphoribosylamino)uracil reductase)

MapMan bin: Coenzyme metabolism > FMN/FAD biosynthesis > pyrimidine reductase
Identifier: 7.10.4
Parent bin: Coenzyme metabolism > FMN/FAD biosynthesis
